Organism: Salinivirga cyanobacteriivorans. Proteins placed by automatic annotation (unreviewed entries).

Member: 3-deoxy-8-phosphooctulonate synthase (EC 2.5.1.55). Genes: kdsA (L21SP5_03900, A0A0S2I511)
  D-arabinose 5-phosphate + phosphoenolpyruvate + H2O = 3-deoxy-alpha-D-manno-2-octulosonate-8-phosphate + phosphate [RHEA:14053]

Pathway: lipopolysaccharide biosynthesis (bacterial outer membrane biogenesis) in Salinivirga cyanobacteriivorans.
